Organism: Coffea canephora
Source: MapMan bin assignment (PLAZA 5.0)

Genes assigned to this bin (1):
- Cc11_g04920

MapMan bin: Cell wall organisation > pectin > homogalacturonan > modification and degradation > pectin methylesterase inhibitor
Identifier: 21.3.1.2.2
Parent bin: Cell wall organisation > pectin > homogalacturonan > modification and degradation
